Urea cycle in Halopiger xanaduensis SH-6

Class: Nitrogen metabolism. Proteins placed by automatic annotation (unreviewed entries).

Sub-pathway: L-ornithine and urea from L-arginine
Step 1 of 1: arginase (EC 3.5.3.1). Genes: Halxa_0924 (F8D8D7)
  L-arginine + H2O = urea + L-ornithine [RHEA:20569]
